One carbon pool by folate - Pyrococcus horikoshii
KEGG pathway pho00670
Organism: Pyrococcus horikoshii (Prokaryotes > Archaea > Methanobacteriota > Pyrococcus)
Derived from the reference map by orthology, which does not show that the pathway is active here.
Class: Metabolism > Metabolism of cofactors and vitamins

## Methionine degradation (module M00035, partly present)
1) L-Methionine => S-Adenosyl-L-methionine. Orthophosphate + Diphosphate + S-Adenosyl-L-methionine <=> ATP + L-Methionine + H2O (R00177, EC 2.5.1.6). Catalysed by S-adenosylmethionine synthetase: PH1824.
2) S-Adenosyl-L-methionine => S-Adenosyl-L-homocysteine. S-Adenosyl-L-methionine + DNA cytosine <=> S-Adenosyl-L-homocysteine + 5-Methylcytosine in DNA (R04858, EC 2.1.1.37). Catalysed by DNA (cytosine-5)-methyltransferase 1: PH0039.
3) S-Adenosyl-L-homocysteine => L-Homocysteine. S-Adenosyl-L-homocysteine + H2O <=> Adenosine + L-Homocysteine (R00192, EC 3.13.2.1). Catalysed by adenosylhomocysteinase: PH0540.
4) L-Serine + L-Homocysteine => L-Cystathionine. Reaction R01290. No gene is listed for this step.

## Further reactions
* Tetrahydrofolate <=> 5,10-Methylenetetrahydrofolate. 5,10-Methylenetetrahydrofolate + Glycine + H2O <=> Tetrahydrofolate + L-Serine (R00945, EC 2.1.2.1). Catalysed by glycine hydroxymethyltransferase: PH1654.
* Tetrahydrofolate <=> 5,10-Methylenetetrahydrofolate. [Protein]-S8-aminomethyldihydrolipoyllysine + Tetrahydrofolate <=> Dihydrolipoylprotein + 5,10-Methylenetetrahydrofolate + Ammonia (R04125, EC 2.1.2.10). Catalysed by glycine cleavage system T protein (aminomethyltransferase): PH1146.
* 5,10-Methylenetetrahydrofolate <=> Tetrahydrofolate. 5,10-Methylenetetrahydrofolate + dUMP + NADPH + H+ <=> Tetrahydrofolate + dTMP + NADP+ (R06613, EC 2.1.1.148). Catalysed by thymidylate synthase (FAD): PH0762.
* 5,10-Methenyltetrahydrofolate => Folinic acid. Folinic acid <=> 5,10-Methenyltetrahydrofolate + H2O (R02300, EC 2.1.2.10). Catalysed by glycine cleavage system T protein (aminomethyltransferase): PH1146.

## Other genes on the map
* PH1995: 449aa long hypothetical glycine dehydrogenase subunit 1 [K00282; EC 1.4.4.2]
* PH1994: 502aa long hypothetical glycine dehydrogenase subunit 2 [K00283; EC 1.4.4.2]
* PH1317: 138aa long hypothetical glycine cleavage system H protein [K02437]

## Compounds on the reference map, across all species
ATP; S-Adenosyl-L-methionine; S-Adenosyl-L-homocysteine; Glycine; L-Serine; L-Methionine; L-Cysteine; Tetrahydrofolate; Choline; 5,10-Methylenetetrahydrofolate; L-Homocysteine; Adenosine; Sarcosine; 10-Formyltetrahydrofolate; dTMP; dUMP; Dihydrofolate; 5-Methyltetrahydrofolate; 5,10-Methenyltetrahydrofolate; Folate; Betaine aldehyde; 5-Formiminotetrahydrofolate; Betaine; N,N-Dimethylglycine; L-Cystathionine; Folinic acid

## Related pathways
* Glycine, serine and threonine metabolism; Cysteine and methionine metabolism; Folate biosynthesis
